Pathway: Folate biosynthesis - Agrococcus sp. SGAir0287
KEGG pathway agg00790
Organism: Agrococcus sp. SGAir0287 (Prokaryotes > Bacteria > Actinomycetota > Agrococcus)
Derived from the reference map by orthology, which does not show that the pathway is active here.
Class: Metabolism > Metabolism of cofactors and vitamins

Tetrahydrofolate biosynthesis, GTP => THF (module M00126, partly present):
1) GTP => Formamidopyrimidine nucleoside triphosphate. GTP + H2O <=> Formamidopyrimidine nucleoside triphosphate (R00428, EC 3.5.4.16). Catalysed by GTP cyclohydrolase IA: C1N71_12490.
2) Formamidopyrimidine nucleoside triphosphate => 2,5-Diaminopyrimidine nucleoside triphosphate. Formamidopyrimidine nucleoside triphosphate + H2O <=> 2,5-Diaminopyrimidine nucleoside triphosphate + Formate (R05046, EC 3.5.4.16). Catalysed by GTP cyclohydrolase IA: C1N71_12490.
3) 2,5-Diaminopyrimidine nucleoside triphosphate <=> 2,5-Diamino-6-(5'-triphosphoryl-3',4'-trihydroxy-2'-oxopentyl)-amino-4-oxopyrimidine (R05048, EC 3.5.4.16). Catalysed by GTP cyclohydrolase IA: C1N71_12490.
4) 2,5-Diamino-6-(5'-triphosphoryl-3',4'-trihydroxy-2'-oxopentyl)-amino-4-oxopyrimidine => 7,8-Dihydroneopterin 3'-triphosphate. 7,8-Dihydroneopterin 3'-triphosphate + H2O <=> 2,5-Diamino-6-(5'-triphosphoryl-3',4'-trihydroxy-2'-oxopentyl)-amino-4-oxopyrimidine (R04639, EC 3.5.4.16). Catalysed by GTP cyclohydrolase IA: C1N71_12490.
5) 7,8-Dihydroneopterin 3'-triphosphate => Dihydroneopterin phosphate. Reaction R04638. No gene is listed for this step.
6) Dihydroneopterin phosphate => 7,8-Dihydroneopterin. Reaction R04621. No gene is listed for this step.
7) 7,8-Dihydroneopterin => 6-(Hydroxymethyl)-7,8-dihydropterin. Reaction R03504. No gene is listed for this step.
8) 6-(Hydroxymethyl)-7,8-dihydropterin => 6-Hydroxymethyl-7,8-dihydropterin diphosphate. ATP + 6-(Hydroxymethyl)-7,8-dihydropterin <=> AMP + 6-Hydroxymethyl-7,8-dihydropterin diphosphate (R03503, EC 2.7.6.3). Catalysed by 2-amino-4-hydroxy-6-hydroxymethyldihydropteridine diphosphokinase: folK (C1N71_12480).
9) From the product of step 7: 6-(Hydroxymethyl)-7,8-dihydropterin => Dihydropteroate. 6-(Hydroxymethyl)-7,8-dihydropterin + 4-Aminobenzoate <=> Dihydropteroate + H2O (R03066, EC 2.5.1.15). Catalysed by dihydropteroate synthase: C1N71_12485.
10) From the product of step 8: 6-Hydroxymethyl-7,8-dihydropterin diphosphate => Dihydropteroate. 6-Hydroxymethyl-7,8-dihydropterin diphosphate + 4-Aminobenzoate <=> Diphosphate + Dihydropteroate (R03067, EC 2.5.1.15). Catalysed by dihydropteroate synthase: C1N71_12485.
11) Dihydropteroate => Dihydrofolate. ATP + Dihydropteroate + L-Glutamate <=> ADP + Orthophosphate + Dihydrofolate (R02237, EC 6.3.2.12, 6.3.2.17). Catalysed by dihydrofolate synthase / folylpolyglutamate synthase: C1N71_06205.
12) Dihydrofolate <=> Tetrahydrofolate. Tetrahydrofolate + NAD+ <=> Dihydrofolate + NADH + H+ (R00936, EC 1.5.1.3). Catalysed by dihydrofolate reductase: C1N71_09505. Alternatively: Tetrahydrofolate + NADP+ <=> Dihydrofolate + NADPH + H+ (R00939, EC 1.5.1.3). Catalysed by dihydrofolate reductase: C1N71_09505.

Molybdenum cofactor biosynthesis, GTP => molybdenum cofactor (module M00880, partly present):
1) GTP => (8S)-3',8-Cyclo-7,8-dihydroguanosine 5'-triphosphate. GTP + S-Adenosyl-L-methionine + Reduced acceptor <=> (8S)-3',8-Cyclo-7,8-dihydroguanosine 5'-triphosphate + 5'-Deoxyadenosine + L-Methionine + Acceptor (R09394, EC 4.1.99.22). Catalysed by GTP 3',8-cyclase: C1N71_06070.
2) (8S)-3',8-Cyclo-7,8-dihydroguanosine 5'-triphosphate => Precursor Z. (8S)-3',8-Cyclo-7,8-dihydroguanosine 5'-triphosphate + H2O <=> Precursor Z + Diphosphate (R11372, EC 4.6.1.17). Catalysed by cyclic pyranopterin monophosphate synthase: moaC (C1N71_06035).
3) Precursor Z => Molybdopterin. Precursor Z + 2 Thiocarboxy-[sulfur-carrier protein] <=> Molybdopterin + 2 Sulfur-carrier protein (R09395, EC 2.8.1.12). Catalysed by molybdopterin synthase catalytic subunit: C1N71_06025.
4) Molybdopterin => Adenylated molybdopterin. Reaction R09726. No gene is listed for this step.
5) Adenylated molybdopterin => Molybdoenzyme molybdenum cofactor. Adenylated molybdopterin + Molybdate <=> Molybdoenzyme molybdenum cofactor + AMP + H2O (R09735, EC 2.10.1.1). Catalysed by molybdopterin molybdotransferase: C1N71_06040.

Further reactions:
* GTP => 2,5-Diamino-6-(5-phospho-D-ribosylamino)pyrimidin-4(3H)-one. GTP + 4 H2O <=> Formate + 2,5-Diamino-6-(5-phospho-D-ribosylamino)pyrimidin-4(3H)-one + 2 Orthophosphate (R00425, EC 3.5.4.25). Catalysed by 3,4-dihydroxy 2-butanone 4-phosphate synthase / GTP cyclohydrolase II: C1N71_03380.
* Dihydrofolate <=> Folate. Dihydrofolate + NAD+ <=> Folate + NADH + H+ (R02235, EC 1.5.1.3). Catalysed by dihydrofolate reductase: C1N71_09505.
* Folate => Tetrahydrofolate. Tetrahydrofolate + 2 NAD+ <=> Folate + 2 NADH + 2 H+ (R00937, EC 1.5.1.3). Catalysed by dihydrofolate reductase: C1N71_09505.
* Tetrahydrofolate <=> THF-L-glutamate. ATP + Tetrahydrofolate + L-Glutamate <=> ADP + Orthophosphate + THF-L-glutamate (R00942, EC 6.3.2.17). Catalysed by dihydrofolate synthase / folylpolyglutamate synthase: C1N71_06205.
* Folate => Tetrahydrofolate. Tetrahydrofolate + 2 NADP+ <=> Folate + 2 NADPH + 2 H+ (R00940, EC 1.5.1.3). Catalysed by dihydrofolate reductase: C1N71_09505.
* Dihydrofolate <=> Folate. Dihydrofolate + NADP+ <=> Folate + NADPH + H+ (R02236, EC 1.5.1.3). Catalysed by dihydrofolate reductase: C1N71_09505.
* 4a-Hydroxytetrahydrobiopterin => Dihydrobiopterin. 4a-Hydroxytetrahydrobiopterin <=> Dihydrobiopterin + H2O (R04734, EC 4.2.1.96). Catalysed by 4a-hydroxytetrahydrobiopterin dehydratase: C1N71_06455.
* 7,8-Dihydrobiopterin => Tetrahydrobiopterin. Tetrahydrobiopterin + NADP+ <=> 7,8-Dihydrobiopterin + NADPH + H+ (R11765, EC 1.5.1.3). Catalysed by dihydrofolate reductase: C1N71_09505.
* Chorismate => 4-Amino-4-deoxychorismate. Chorismate + L-Glutamine <=> 4-Amino-4-deoxychorismate + L-Glutamate (R01716, EC 2.6.1.85). Catalysed by para-aminobenzoate synthetase component II: C1N71_00120; para-aminobenzoate synthetase component I: C1N71_08515.
* 4-Amino-4-deoxychorismate => 4-Aminobenzoate. 4-Amino-4-deoxychorismate <=> 4-Aminobenzoate + Pyruvate (R05553, EC 4.1.3.38). Catalysed by 4-amino-4-deoxychorismate lyase: C1N71_06190.
* THF-polyglutamate <=> THF-polyglutamate. ATP + THF-polyglutamate(n) + L-Glutamate <=> ADP + Orthophosphate + THF-polyglutamate(n+1) (R04241, EC 6.3.2.17). Catalysed by dihydrofolate synthase / folylpolyglutamate synthase: C1N71_06205.

Compounds on the reference map, across all species:
GTP; Tetrahydrofolate; 5-Phospho-alpha-D-ribose 1-diphosphate; 4-Hydroxybenzoate; Chorismate; Glycolaldehyde; Dihydrobiopterin; Tetrahydrobiopterin; Dihydrofolate; Folate; 4-Aminobenzoate; Sepiapterin; Dihydropteroate; 5,6,7,8-Tetrahydromethanopterin; 6-(Hydroxymethyl)-7,8-dihydropterin; 2,5-Diamino-6-(5-phospho-D-ribosylamino)pyrimidin-4(3H)-one; Pyrimidodiazepine; 7,8-Dihydrobiopterin; THF-polyglutamate; 6-Pyruvoyltetrahydropterin; 6-Lactoyl-5,6,7,8-tetrahydropterin; 6-Hydroxymethyl-7,8-dihydropterin diphosphate; 7,8-Dihydroneopterin; 7,8-Dihydroneopterin 3'-triphosphate; Formamidopyrimidine nucleoside triphosphate; 2,5-Diaminopyrimidine nucleoside triphosphate; Molybdopterin; Dihydroneopterin phosphate; Neopterin; 7,8-Dihydromethanopterin; 2,5-Diamino-6-(5'-triphosphoryl-3',4'-trihydroxy-2'-oxopentyl)-amino-4-oxopyrimidine; Biopterin; THF-L-glutamate; 4-Amino-4-deoxychorismate; 4a-Hydroxytetrahydrobiopterin; 7-Cyano-7-carbaguanine; 7-Aminomethyl-7-carbaguanine; Molybdoenzyme molybdenum cofactor; Precursor Z; Tetrahydrosarcinapterin; Adenylated molybdopterin; Guanylyl molybdenum cofactor; 6-Carboxy-5,6,7,8-tetrahydropterin; 7-Carboxy-7-carbaguanine; L-threo-Tetrahydrobiopterin; 4-(beta-D-Ribofuranosyl)aniline 5'-phosphate; N-[(7,8-Dihydropterin-6-yl)methyl]-4-(beta-D-ribofuranosyl)aniline 5'-phosphate; 7,8-Dihydroneopterin 2'-phosphate; 7,8-Dihydroneopterin 2',3'-cyclic phosphate; 5,6,7,8-Tetrahydromonapterin; 7,8-Dihydromonapterin; 7,8-Dihydroxanthopterin; 7,8-Dihydromonapterin 3'-triphosphate; 4-(beta-D-Ribofuranosyl)phenol 5'-phosphate; (8S)-3',8-Cyclo-7,8-dihydroguanosine 5'-triphosphate; Cytidylyl molybdenum cofactor; Thio-molybdenum cofactor; 6-(1'-Hydroxy-2'-oxopropyl)-tetrahydropterin

Related pathways:
* Purine metabolism; Benzoate degradation; Phenylalanine, tyrosine and tryptophan biosynthesis; One carbon pool by folate; Methane metabolism
